RNA polymerase II transcription elongation pathway
Rattus rattus, Rat Genome Database Pathway Ontology annotations

RNA polymerase II transcription elongation commences when the nascent transcript reaches about 25 residues. Some general transcription factors are released and the RNA polymerase II carries out elongation of the pre-mRNA transcript and proofreading. Various regulators control early elongation, proximal promoter pausing and full elongation proceedings. Nascent mRNA processing, splicing and alternative splicing are co-occurring.

Identifier: PW:0001331
Parent terms: part of RNA polymerase II transcription pathway
Evidence codes: ISO sequence orthology

Genes annotated directly (35):
- Aff1 (ALF transcription elongation factor 1): ISO PMID:22895430
- Aff4 (ALF transcription elongation factor 4): ISO PMID:22895430
- Ccnk (cyclin K): ISO PMID:24050178
- Ccnt1 (cyclin T1): ISO PMID:24050178
- Ccnt2 (cyclin T2): ISO PMID:24050178
- Cdc73 (cell division cycle 73): ISO PMID:20060942
- Cdk9 (cyclin dependent kinase 9): ISO PMID:24050178
- Ctr9 (CTR9 component of Paf1/RNA polymerase II complex): ISO PMID:20060942
- Eaf1 (ELL associated factor 1): ISO PMID:22895430
- Eaf2 (ELL associated factor 2): ISO PMID:22895430
- Ell (elongation factor for RNA polymerase II): ISO PMID:22895430
- Ell2 (elongation factor for RNA polymerase II 2): ISO PMID:22895430
- Ell3 (elongation factor for RNA polymerase II 3): ISO PMID:22895430
- Gtf2f1 (general transcription factor IIF subunit 1): ISO PMID:24050178
- Gtf2f2 (general transcription factor IIF subunit 2): ISO PMID:24050178
- Leo1 (LEO1 component of Paf1/RNA polymerase II complex): ISO PMID:20060942
- Mllt1 (MLLT1 super elongation complex subunit): ISO PMID:22895430
- Mllt3 (MLLT3 super elongation complex subunit): ISO PMID:22895430
- Ncbp1 (nuclear cap binding protein subunit 1): ISO PMID:24354960
- Ncbp2 (nuclear cap binding protein subunit 2): ISO PMID:24354960
- Nelfa (negative elongation factor complex member A): ISO PMID:24050178
- Nelfb (negative elongation factor complex member B): ISO PMID:24050178
- Nelfcd (negative elongation factor complex member C/D): ISO PMID:24050178
- Nelfe (negative elongation factor complex member E): ISO PMID:24050178
- Paf1 (PAF1 component of Paf1/RNA polymerase II complex): ISO PMID:20060942
- Rngtt (RNA guanylyltransferase and 5'-phosphatase): ISO PMID:24354960
- Rtf1 (RTF1 homolog, Paf1/RNA polymerase II complex component): ISO PMID:20060942
- Skic8 (SKI8 subunit of superkiller complex): ISO PMID:20060942
- Ssrp1 (structure specific recognition protein 1): ISO PMID:24050178
- Supt16h (SPT16 homolog, facilitates chromatin remodeling subunit): ISO PMID:24050178
- Supt4h1 (SPT4 homolog, DSIF elongation factor subunit): ISO PMID:24050178
- Supt5h (SPT5 homolog, DSIF elongation factor subunit): ISO PMID:24050178
- Tcea1 (transcription elongation factor A1): ISO PMID:24050178
- Tcea2 (transcription elongation factor A2): ISO PMID:24050178
- Tcea3 (transcription elongation factor A3): ISO PMID:24050178
